Organism: Brassica napus
Source: MapMan bin assignment (PLAZA 5.0)

Subgroup 1 (31):
A01p18060, A03p18320, A03p56950, A04p25290, A05p12840, A05p12850, A06p14180, A06p38970, A07p32110, A08p20690, A08p30520, A10p12430, A10p13070, A10p13080, C01p08130, C01p23020, C03p21370, C03p73340, C04p16780, C04p16790, C04p27560, C04p62350, C05p16470, C06p12500, C06p37830,
C07p39360, C07p55120, C08p09990, C09p04910, C09p45830, C09p46830

Activating E1 heterodimer (8):
A01p16230, A04p16180, A04p20440, A09p34540, A09p58220, C01p20220, C04p50650, C08p41520

E2 enzyme (8):
A04p02890, C04p34530, A09p50730, C06p24910, A07p23700, C08p33440, C04p30750, A04p00670

E3 ligase activities (7):
A05p34300, A06p21480, A10p17640, C02p11710, C03p69900, C05p52080, C09p53040

Chain-forming-ligase E4 enzyme (10):
A04p14690, A06p05760, A07p20860, A08p34920, A09p65700, C04p48560, C05p06950, C06p20020, C08p12330, C08p49770

MapMan bin: Protein homeostasis > ubiquitin-proteasome system > ubiquitin-fold protein conjugation > SUMO conjugation (sumoylation)
Identifier: 19.2.2.2
Parent bin: Protein homeostasis > ubiquitin-proteasome system > ubiquitin-fold protein conjugation
Child terms with annotated genes: Protein homeostasis > ubiquitin-proteasome system > ubiquitin-fold protein conjugation > SUMO conjugation (sumoylation) > ubiquitin-fold protein (SUMO) (31); Protein homeostasis > ubiquitin-proteasome system > ubiquitin-fold protein conjugation > SUMO conjugation (sumoylation) > SUMO activating E1 heterodimer (8); Protein homeostasis > ubiquitin-proteasome system > ubiquitin-fold protein conjugation > SUMO conjugation (sumoylation) > SUMO conjugation E2 enzyme (SCE1) (8); Protein homeostasis > ubiquitin-proteasome system > ubiquitin-fold protein conjugation > SUMO conjugation (sumoylation) > SUMO E3 ligase activities (7); Protein homeostasis > ubiquitin-proteasome system > ubiquitin-fold protein conjugation > SUMO conjugation (sumoylation) > SUMO chain-forming-ligase E4 enzyme (PIAL) (10)
